Uptake reactions (Other) in Aspergillus oryzae
Subsystem of panAsp_v2_187_50_1385 (panAsp-GEM), a genome-scale metabolic model of Aspergillus oryzae. It holds 6 reactions.

Boundary reactions, extracellular, enters the system: CO2; NH3; oxygen; phosphate; sulfite.

Boundary reactions, extracellular, closed by default: nitrate.